A KEGG organism pathway
Organism: Campylobacter avium (Prokaryotes > Bacteria > Campylobacterota > Campylobacter)
Derived from the reference map by orthology, which does not show that the pathway is active here.

## Reactions
* L-Glutamate <=> Ammonia + 2-Oxoglutarate. L-Glutamate + NADP+ + H2O <=> 2-Oxoglutarate + Ammonia + NADPH + H+ (R00248, EC 1.4.1.13). Catalysed by glutamate synthase (NADPH) large chain: gltB (CAV_1704); glutamate synthase (NADPH) small chain: gltD (CAV_1721).
* L-Glutamine + 2-Oxoglutarate => L-Glutamate. 2 L-Glutamate + NADP+ <=> L-Glutamine + 2-Oxoglutarate + NADPH + H+ (R00114, EC 1.4.1.13). Catalysed by glutamate synthase (NADPH) large chain: gltB; glutamate synthase (NADPH) small chain: gltD.
* L-Glutamate => L-Glutamine. ATP + L-Glutamate + Ammonia <=> ADP + Orthophosphate + L-Glutamine (R00253, EC 6.3.1.2). Catalysed by glutamine synthetase: glnA (CAV_0513).
* L-Glutamine => Ammonia + L-Glutamate. L-Glutamine + H2O <=> L-Glutamate + Ammonia (R00256, EC 3.5.1.2, 6.3.5.5). Catalysed by carbamoyl-phosphate synthase large subunit: carB (CAV_1653); carbamoyl-phosphate synthase small subunit: carA (CAV_0158); phosphoribosylformylglycinamidine synthase subunit PurQ / glutaminase: purQ (CAV_1021).
* L-Glutamine => Carbamoyl phosphate. 2 ATP + L-Glutamine + HCO3- + H2O <=> 2 ADP + Orthophosphate + L-Glutamate + Carbamoyl phosphate (R00575, EC 6.3.5.5). Catalysed by carbamoyl-phosphate synthase large subunit: carB; carbamoyl-phosphate synthase small subunit: carA.
* L-Glutamine => D-Glucosamine 6-phosphate. L-Glutamine + D-Fructose 6-phosphate <=> L-Glutamate + D-Glucosamine 6-phosphate (R00768, EC 2.6.1.16). Catalysed by glutamine---fructose-6-phosphate transaminase (isomerizing): glmS (CAV_1187).
* L-Glutamine => 5-Phosphoribosylamine. 5-Phosphoribosylamine + Diphosphate + L-Glutamate <=> L-Glutamine + 5-Phospho-alpha-D-ribose 1-diphosphate + H2O (R01072, EC 2.4.2.14). Catalysed by amidophosphoribosyltransferase: purF (CAV_1566).
* (S)-1-Pyrroline-5-carboxylate <=> L-Glutamate. (S)-1-Pyrroline-5-carboxylate + NAD+ + 2 H2O <=> L-Glutamate + NADH + H+ (R00707, EC 1.2.1.88). Catalysed by RHH-type transcriptional regulator, proline utilization regulon repressor / proline dehydrogenase / delta 1-pyrroline-5-carboxylate dehydrogenase: putA (CAV_0096).
* (S)-1-Pyrroline-5-carboxylate <=> L-Glutamate. (S)-1-Pyrroline-5-carboxylate + NADP+ + 2 H2O <=> L-Glutamate + NADPH + H+ (R00708, EC 1.2.1.88). Catalysed by RHH-type transcriptional regulator, proline utilization regulon repressor / proline dehydrogenase / delta 1-pyrroline-5-carboxylate dehydrogenase: putA.
* Pyruvate => L-Alanine. L-Alanine + NAD+ + H2O <=> Pyruvate + Ammonia + NADH + H+ (R00396, EC 1.4.1.1). Catalysed by alanine dehydrogenase: CAV_1661.
* L-Aspartate <=> Oxaloacetate. L-Aspartate + 2-Oxoglutarate <=> Oxaloacetate + L-Glutamate (R00355, EC 2.6.1.1). Catalysed by aspartate aminotransferase: aspB (CAV_1054).
* L-Asparagine => L-Aspartate. L-Asparagine + H2O <=> L-Aspartate + Ammonia (R00485, EC 3.5.1.1). Catalysed by L-asparaginase: ansB (CAV_1645).
* L-Aspartate => Fumarate. L-Aspartate <=> Fumarate + Ammonia (R00490, EC 4.3.1.1). Catalysed by aspartate ammonia-lyase: aspA (CAV_0083).
* L-Aspartate => N6-(1,2-Dicarboxyethyl)-AMP. GTP + IMP + L-Aspartate <=> GDP + Orthophosphate + N6-(1,2-Dicarboxyethyl)-AMP (R01135, EC 6.3.4.4). Catalysed by adenylosuccinate synthase: purA (CAV_1391).
* N6-(1,2-Dicarboxyethyl)-AMP => Fumarate. N6-(1,2-Dicarboxyethyl)-AMP <=> Fumarate + AMP (R01083, EC 4.3.2.2). Catalysed by adenylosuccinate lyase: purB (CAV_0027).
* L-Aspartate => N-Carbamoyl-L-aspartate. Carbamoyl phosphate + L-Aspartate <=> Orthophosphate + N-Carbamoyl-L-aspartate (R01397, EC 2.1.3.2). Catalysed by aspartate carbamoyltransferase catalytic subunit: pyrB (CAV_1072).
* L-Aspartate => N-(L-Arginino)succinate. ATP + L-Citrulline + L-Aspartate <=> AMP + Diphosphate + N-(L-Arginino)succinate (R01954, EC 6.3.4.5). Catalysed by argininosuccinate synthase: argG (CAV_0889).
* N-(L-Arginino)succinate => Fumarate. N-(L-Arginino)succinate <=> Fumarate + L-Arginine (R01086, EC 4.3.2.1). Catalysed by argininosuccinate lyase: argH (CAV_0793).

Name of this pathway: Alanine, aspartate and glutamate metabolism - Campylobacter avium
KEGG pathway cavi00250
Class: Metabolism > Amino acid metabolism
